One subsystem of EMBL GEMs Micromonospora krabiensis DSM 45344, a genome-scale metabolic model of Micromonospora krabiensis DSM 45344: 92 reactions and 90 genes.
The model file names no subsystems; reactions are grouped by the subsystem or pathway that their identifiers have in BiGG, VMH, KEGG or MetaCyc, so a group may be only a fragment of its pathway.

1. 2  hydroxymethyl phenol transport inout via proton symport
   H+ [extracellular space] + 2 Hydroxymethyl phenol [extracellular space] <=> H+ [cytosol] + 2 Hydroxymethyl phenol [cytosol]

2. 2 Phosphoglycolate transport inout via proton symport
   H+ [extracellular space] + 2-Phosphoglycolate [extracellular space] <=> 2-Phosphoglycolate [cytosol] + H+ [cytosol]

3. 3  AMP transport inout via proton symport
   3'-AMP [extracellular space] + H+ [extracellular space] <=> H+ [cytosol] + 3'-AMP [cytosol]

4. 3  CMP transport in via proton symport
   3'-cmp [extracellular space] + H+ [extracellular space] <=> H+ [cytosol] + 3'-cmp [cytosol]

5. Guanosine 3  phsophate transport inout via proton symport
   3'-GMP [extracellular space] + H+ [extracellular space] <=> H+ [cytosol] + 3'-GMP [cytosol]

6. 3  UMP transport in via proton symport
   3'-UMP [extracellular space] + H+ [extracellular space] <=> H+ [cytosol] + 3'-UMP [cytosol]

7. 4-hydroxy-L-threonine transport
   4-Hydroxy-L-threonine [extracellular space] <=> 4-Hydroxy-L-threonine [periplasm]
   Genes: WP_091589477.1

8. 5 Methylthio D ribose transport inout via proton symport
   5-Methylthio-D-ribose [extracellular space] + H+ [extracellular space] <=> 5-Methylthio-D-ribose [cytosol] + H+ [cytosol]

9. L arabinitol transport via passive diffusion
   L Arabinitol [extracellular space] <=> L Arabinitol [cytosol]

10. Acetoin transport via ABC system
   ATP [cytosol] + H2O [cytosol] + R Acetoin [extracellular space] => ADP [cytosol] + H+ [cytosol] + Phosphate [cytosol] + R Acetoin [cytosol]

11. ACYSBMNt
   Acetyl-cystine-bimane [cytosol] <=> Acetyl-cystine-bimane [extracellular space]

12. L-alanine transport via ABC system
   ATP [cytosol] + H2O [cytosol] + L-Alanine [extracellular space] => ADP [cytosol] + L-Alanine [cytosol] + H+ [cytosol] + Phosphate [cytosol]
   Genes: (WP_091588688.1 and WP_091589725.1 and WP_091589727.1 and WP_091596923.1 and WP_091596928.1) or (WP_091589724.1 and WP_091589725.1 and WP_091593916.1 and WP_091596931.1 and WP_091596934.1)

13. L-arabinose transport via ABC system, EC 3.6.3.17
   ATP [cytosol] + H2O [cytosol] + L-Arabinose [extracellular space] => ADP [cytosol] + L-Arabinose [cytosol] + H+ [cytosol] + Phosphate [cytosol]
   Genes: WP_091595948.1 or (WP_091588418.1 and WP_091590522.1 and WP_091594750.1)

14. L-arabinose transport via proton symport
   L-Arabinose [extracellular space] + H+ [extracellular space] <=> L-Arabinose [cytosol] + H+ [cytosol]
   Genes: WP_091589453.1 or WP_091594831.1

15. Arbutin transport via PEPPyr PTS
   Phosphoenolpyruvate [cytosol] + Arbutin [extracellular space] => Arbutin 6-phosphate [cytosol] + Pyruvate [cytosol]

16. L aspartate reversible transport via proton symport
   L-Aspartate [extracellular space] + H+ [extracellular space] <=> L-Aspartate [cytosol] + H+ [cytosol]
   Genes: WP_091590956.1

17. BMNt
   Bimane [cytosol] <=> Bimane [extracellular space]

18. Butanesulfonate transport via ABC system
   ATP [cytosol] + H2O [cytosol] + Butanesulfonate [extracellular space] => ADP [cytosol] + H+ [cytosol] + Phosphate [cytosol] + Butanesulfonate [cytosol]

19. Calcium transport inout via proton antiporter
   Calcium [cytosol] + H+ [extracellular space] <=> H+ [cytosol] + Calcium [extracellular space]
   Genes: WP_091589260.1

20. Cadmium transport out via ABC system, EC 3.6.3.46
   ATP [cytosol] + Cadmium [cytosol] + H2O [cytosol] => ADP [cytosol] + H+ [cytosol] + Phosphate [cytosol] + Cadmium [extracellular space]
   Genes: WP_091588481.1

21. Choline transport via ABC system
   ATP [cytosol] + H2O [cytosol] + Choline [extracellular space] => ADP [cytosol] + Choline [cytosol] + H+ [cytosol] + Phosphate [cytosol]
   Genes: WP_091594329.1 and WP_091594331.1 and WP_091594333.1 and WP_091594335.1

22. Choline sulfate transport in via ABC system
   ATP [cytosol] + H2O [cytosol] + Choline sulfate [extracellular space] => ADP [cytosol] + H+ [cytosol] + Phosphate [cytosol] + Choline sulfate [cytosol]

23. Cobalt (Co+2) transport via diffusion (extracellular to cytoplasm)
   Co2+ [cytosol] <=> Co2+ [extracellular space]
   Genes: WP_091594000.1

24. Cytosine transport in via proton symport
   Cytosine [extracellular space] + H+ [extracellular space] => Cytosine [cytosol] + H+ [cytosol]

25. Diacetyl transport out via proton antiport
   H+ [extracellular space] + Diacetyl [cytosol] => H+ [cytosol] + Diacetyl [extracellular space]

26. Dipeptide transport via ABC system  cgly
   ATP [cytosol] + H2O [cytosol] + Cys-Gly [extracellular space] => ADP [cytosol] + Cys-Gly [cytosol] + H+ [cytosol] + Phosphate [cytosol]
   Genes: WP_091595121.1 and WP_091595155.1 and WP_091595161.1 and WP_091595245.1

27. 1-deoxy-d-xyluose transport
   1-deoxy-D-xylulose [extracellular space] <=> 1-deoxy-D-xylulose [periplasm]
   Genes: WP_091589477.1

28. Ethanesulfonate transport via ABC system
   ATP [cytosol] + H2O [cytosol] + Ethanesulfonate [extracellular space] => ADP [cytosol] + H+ [cytosol] + Phosphate [cytosol] + Ethanesulfonate [cytosol]

29. Iron (II) transport via ABC system
   ATP [cytosol] + H2O [cytosol] + Fe2+ [extracellular space] => ADP [cytosol] + Fe2+ [cytosol] + H+ [cytosol] + Phosphate [cytosol]
   Genes: WP_091588287.1 and WP_091589195.1

30. Iron (III) transport via ABC system, EC 3.6.3.30
   ATP [cytosol] + H2O [cytosol] + Fe3+ [extracellular space] => ADP [cytosol] + Fe3+ [cytosol] + H+ [cytosol] + Phosphate [cytosol]
   Genes: WP_091588287.1 and WP_091589195.1

31. Ferric iron uptake, plasma membrane
   Fe3+ [extracellular space] => Fe3+ [cytosol]
   Genes: WP_091591939.1 and WP_091591940.1 and WP_091591942.1

32. Fumarate reversible transport via symport
   Fumarate [extracellular space] + H+ [extracellular space] <=> Fumarate [cytosol] + H+ [cytosol]
   Genes: WP_091592914.1

33. D-galactose transport via ABC system, EC 3.6.3.17
   ATP [cytosol] + H2O [cytosol] + D-Galactose [extracellular space] => ADP [cytosol] + D-Galactose [cytosol] + H+ [cytosol] + Phosphate [cytosol]
   Genes: WP_091589084.1 and WP_091592466.1 and WP_091592468.1

34. D galactose transport in via proton symport
   D-Galactose [extracellular space] + H+ [extracellular space] => D-Galactose [cytosol] + H+ [cytosol]
   Genes: WP_091588587.1 or WP_091589453.1 or WP_091589768.1

35. D-galacturonate transport via proton symport, reversible
   D-Galacturonate [extracellular space] + H+ [extracellular space] <=> D-Galacturonate [cytosol] + H+ [cytosol]
   Genes: WP_091587406.1

36. D-glucose transport via ABC system, EC 3.6.3.17
   ATP [cytosol] + H2O [cytosol] + D-Glucose [extracellular space] => ADP [cytosol] + D-Glucose [cytosol] + H+ [cytosol] + Phosphate [cytosol]
   Genes: (WP_091589084.1 and WP_091592466.1 and WP_091592468.1) or (WP_091597499.1 and WP_091597501.1 and WP_091597504.1)

37. D gluconate transport via proton symport
   H+ [extracellular space] + D Gluconate [extracellular space] => H+ [cytosol] + D Gluconate [cytosol]

38. D-glucuronate transport via proton symport, reversible
   D-Glucuronate [extracellular space] + H+ [extracellular space] <=> D-Glucuronate [cytosol] + H+ [cytosol]
   Genes: WP_091587406.1

39. L-glutamine transport via ABC system, EC 3.6.3.21
   ATP [cytosol] + H2O [cytosol] + L-Glutamine [extracellular space] => ADP [cytosol] + L-Glutamine [cytosol] + H+ [cytosol] + Phosphate [cytosol]
   Genes: WP_091590763.1 and WP_091590766.1 and WP_091590767.1 and WP_091591219.1

40. L-glutamate transport via ABC system, EC 3.6.3.21
   ATP [cytosol] + H2O [cytosol] + L-Glutamate [extracellular space] => ADP [cytosol] + L-Glutamate [cytosol] + H+ [cytosol] + Phosphate [cytosol]
   Genes: WP_091597506.1 and WP_091599759.1

41. L glutamate transport via proton symport  reversible
   L-Glutamate [extracellular space] + H+ [extracellular space] <=> L-Glutamate [cytosol] + H+ [cytosol]
   Genes: WP_091590956.1

42. Glucan transport via ATP transporter
   ATP [cytosol] + H2O [cytosol] + Beta-1,3/1,4-glucan (Barley, n=6, Glc beta1->3,4 Glc) [extracellular space] => ADP [cytosol] + H+ [cytosol] + Phosphate [cytosol] + Beta-1,3/1,4-glucan (Barley, n=6, Glc beta1->3,4 Glc) [cytosol]

43. Glucan transport via ATP transporter
   ATP [cytosol] + H2O [cytosol] + Beta-1,3/1,4-glucan (Barley, n=4, Glc beta1->3,4 Glc) [extracellular space] => ADP [cytosol] + H+ [cytosol] + Phosphate [cytosol] + Beta-1,3/1,4-glucan (Barley, n=4, Glc beta1->3,4 Glc) [cytosol]

44. Na+/glutamate symport
   L-Glutamate [extracellular space] + Sodium [extracellular space] => L-Glutamate [cytosol] + Sodium [cytosol]
   Genes: WP_091590956.1

45. Glycine betaine transport via ABC system
   ATP [cytosol] + H2O [cytosol] + Glycine betaine [extracellular space] => ADP [cytosol] + Glycine betaine [cytosol] + H+ [cytosol] + Phosphate [cytosol]
   Genes: WP_091594329.1 and WP_091594331.1 and WP_091594333.1 and WP_091594335.1

46. Glycine betaine transport via proton symport, reversible
   Glycine betaine [extracellular space] + H+ [extracellular space] <=> Glycine betaine [cytosol] + H+ [cytosol]

47. Sn-Glycerol 3-phosphate transport via ABC system, EC 3.6.3.20
   ATP [cytosol] + H2O [cytosol] + Glycerol 3-phosphate [extracellular space] => ADP [cytosol] + Glycerol 3-phosphate [cytosol] + H+ [cytosol] + Phosphate [cytosol]
   Genes: (WP_091589476.1 and WP_091593450.1 and WP_091594752.1) or (WP_091589579.1 and WP_091590520.1 and WP_091594754.1 and WP_091598223.1)

48. Hexadecanoate transport via proton symport
   H+ [periplasm] + Hexadecanoate (n-C16:0) [periplasm] => H+ [cytosol] + Hexadecanoate (n-C16:0) [cytosol]
   Genes: WP_091595520.1

49. Hexanesulfonate transport via ABC system
   ATP [cytosol] + H2O [cytosol] + Hexanesulfonate [extracellular space] => ADP [cytosol] + H+ [cytosol] + Phosphate [cytosol] + Hexanesulfonate [cytosol]

50. L histidine reversible transport via proton symport
   H+ [extracellular space] + L-Histidine [extracellular space] <=> H+ [cytosol] + L-Histidine [cytosol]
   Genes: WP_091594468.1

51. Hydroquinone transport inout via proton symport
   H+ [extracellular space] + Hydroquinone [extracellular space] <=> H+ [cytosol] + Hydroquinone [cytosol]

52. L-isoleucine transport via ABC system
   ATP [cytosol] + H2O [cytosol] + L-Isoleucine [extracellular space] => ADP [cytosol] + H+ [cytosol] + L-Isoleucine [cytosol] + Phosphate [cytosol]
   Genes: (WP_091588688.1 and WP_091589725.1 and WP_091589727.1 and WP_091596923.1 and WP_091596928.1) or (WP_091589724.1 and WP_091589725.1 and WP_091593916.1 and WP_091596931.1 and WP_091596934.1)

53. Isethionate transport via ABC system
   ATP [cytosol] + H2O [cytosol] + Isethionate [extracellular space] => ADP [cytosol] + H+ [cytosol] + Phosphate [cytosol] + Isethionate [cytosol]

54. Lactose transport via ABC system (import)
   ATP [cytosol] + H2O [cytosol] + Lactose [extracellular space] => ADP [cytosol] + H+ [cytosol] + Lactose [cytosol] + Phosphate [cytosol]
   Genes: (WP_091589475.1 and WP_091594661.1 and WP_091596646.1) or (WP_091596649.1 and WP_091596652.1 and WP_091599409.1)

55. L-leucine transport via ABC system
   ATP [cytosol] + H2O [cytosol] + L-Leucine [extracellular space] => ADP [cytosol] + H+ [cytosol] + L-Leucine [cytosol] + Phosphate [cytosol]
   Genes: (WP_091588688.1 and WP_091589725.1 and WP_091589727.1 and WP_091596923.1 and WP_091596928.1) or (WP_091589724.1 and WP_091589725.1 and WP_091593916.1 and WP_091596931.1 and WP_091596934.1)

56. Laminoribiose transport via ABC-transporter
   ATP [cytosol] + H2O [cytosol] + Laminaribiose [extracellular space] => ADP [cytosol] + H+ [cytosol] + Phosphate [cytosol] + Laminaribiose [cytosol]
   Genes: WP_091589084.1 and WP_091592466.1 and WP_091592468.1

57. L lysine transport out via proton antiport reversible
   L-Lysine [cytosol] + H+ [extracellular space] => H+ [cytosol] + L-Lysine [extracellular space]
   Genes: WP_091587944.1

58. L malate reversible transport via proton symport
   H+ [extracellular space] + L-Malate [extracellular space] <=> H+ [cytosol] + L-Malate [cytosol]
   Genes: WP_091592914.1

59. Maltose transport via ABC system, EC 3.6.3.19
   ATP [cytosol] + H2O [cytosol] + Maltose [extracellular space] => ADP [cytosol] + H+ [cytosol] + Maltose [cytosol] + Phosphate [cytosol]
   Genes: (WP_091589084.1 and WP_091592466.1 and WP_091592468.1) or (WP_091597499.1 and WP_091597501.1 and WP_091597504.1)

60. MALTHPabc
   ATP [cytosol] + H2O [cytosol] + Maltoheptaose [extracellular space] => ADP [cytosol] + H+ [cytosol] + Maltoheptaose [cytosol] + Phosphate [cytosol]
   Genes: WP_091597499.1 and WP_091597501.1 and WP_091597504.1

61. Maltotriose transport via ABC system, EC 3.6.3
   ATP [cytosol] + H2O [cytosol] + Maltotriose [extracellular space] => ADP [cytosol] + H+ [cytosol] + Maltotriose [cytosol] + Phosphate [cytosol]
   Genes: WP_091589084.1 and WP_091592466.1 and WP_091592468.1

62. Mannotetraose transport via ABC transporter
   ATP [cytosol] + H2O [cytosol] + Mannotetraose [extracellular space] => ADP [cytosol] + H+ [cytosol] + Phosphate [cytosol] + Mannotetraose [cytosol]

63. Melibiose transport via ABC system (import)
   ATP [cytosol] + H2O [cytosol] + Melibiose [extracellular space] => ADP [cytosol] + H+ [cytosol] + Melibiose [cytosol] + Phosphate [cytosol]
   Genes: WP_091589084.1 and WP_091592466.1 and WP_091592468.1

64. Magnesium transport in/out via permease (no H+)
   Magnesium [extracellular space] => Magnesium [cytosol]
   Genes: WP_091594000.1 or WP_091598965.1

65. Manganese transport in via proton symport
   H+ [extracellular space] + Mn2+ [extracellular space] => H+ [cytosol] + Mn2+ [cytosol]
   Genes: WP_091588990.1 or WP_091589605.1

66. Sodium proton antiporter (H:NA is 2)
   Sodium [cytosol] + 2 H+ [extracellular space] => 2 H+ [cytosol] + Sodium [extracellular space]
   Genes: WP_091588916.1

67. Nickel transport via ABC system, EC 3.6.3.24
   ATP [cytosol] + H2O [cytosol] + Nickel [extracellular space] => ADP [cytosol] + H+ [cytosol] + Nickel [cytosol] + Phosphate [cytosol]
   Genes: WP_091589035.1

68. O-antigen unit (O5) translocase
   H+ [periplasm] + Undecaprenyl diphosphate galactose-rhamnose-mannose-abequose-acetyl [cytosol] => H+ [cytosol] + Undecaprenyl diphosphate galactose-rhamnose-mannose-abequose-acetyl [periplasm]

69. O-antigen unit (O5) translocase
   Undecaprenyl diphosphate galactose-rhamnose-mannose-abequose-acetyl [periplasm] => Undecaprenyl diphosphate galactose-rhamnose-mannose-abequose-acetyl [extracellular space]

70. Pdima translocase
   Phthiocerol dimycocerosate A (Mtb) [cytosol] => Phthiocerol dimycocerosate A (Mtb) [extracellular space]

71. Phosphate transport via ABC system, EC 3.6.3.27
   ATP [cytosol] + H2O [cytosol] + Phosphate [extracellular space] => ADP [cytosol] + H+ [cytosol] + 2 Phosphate [cytosol]
   Genes: WP_091594581.1

72. L-proline transport via ABC system
   ATP [cytosol] + H2O [cytosol] + L-Proline [extracellular space] => ADP [cytosol] + H+ [cytosol] + Phosphate [cytosol] + L-Proline [cytosol]
   Genes: WP_091594329.1 and WP_091594331.1 and WP_091594333.1 and WP_091594335.1

73. D-ribose transport via ABC system, EC 3.6.3.17
   ATP [cytosol] + H2O [cytosol] + D-Ribose [extracellular space] => ADP [cytosol] + H+ [cytosol] + Phosphate [cytosol] + D-Ribose [cytosol]
   Genes: (WP_091597499.1 and WP_091597501.1 and WP_091597504.1) or (WP_091588535.1 and WP_091588536.1 and WP_091588537.1 and WP_091588538.1)

74. Sulfate transport in via proton symport
   H+ [extracellular space] + Sulfate [extracellular space] => H+ [cytosol] + Sulfate [cytosol]
   Genes: WP_091591225.1

75. Sulfur diffusion
   Sulfur [extracellular space] <=> Sulfur [cytosol]
   Genes: none (spontaneous)

76. Sucrose ABC transporter (periplasm)
   ATP [cytosol] + H2O [cytosol] + Sucrose [periplasm] => ADP [cytosol] + H+ [cytosol] + Phosphate [cytosol] + Sucrose [cytosol]
   Genes: WP_091589579.1 and WP_091595662.1 and WP_091595664.1 and WP_091595665.1

77. Sulfoacetate transport via ABC system
   ATP [cytosol] + H2O [cytosol] + Sulfoacetate [extracellular space] => ADP [cytosol] + H+ [cytosol] + Phosphate [cytosol] + Sulfoacetate [cytosol]

78. Trehalose  transport via ABC system
   ATP [cytosol] + H2O [cytosol] + Trehalose [extracellular space] => ADP [cytosol] + H+ [cytosol] + Phosphate [cytosol] + Trehalose [cytosol]
   Genes: WP_091597499.1 and WP_091597501.1 and WP_091597504.1

79. Urate permease
   H+ [extracellular space] + Urate [extracellular space] <=> H+ [cytosol] + Urate [cytosol]

80. L-valine transport via ABC system
   ATP [cytosol] + H2O [cytosol] + L-Valine [extracellular space] => ADP [cytosol] + H+ [cytosol] + Phosphate [cytosol] + L-Valine [cytosol]
   Genes: (WP_091588688.1 and WP_091589725.1 and WP_091589727.1 and WP_091596923.1 and WP_091596928.1) or (WP_091589724.1 and WP_091589725.1 and WP_091593916.1 and WP_091596931.1 and WP_091596934.1)

81. Xylotriose ABC transport
   ATP [cytosol] + H2O [cytosol] + Xylotriose [extracellular space] => ADP [cytosol] + H+ [cytosol] + Phosphate [cytosol] + Xylotriose [cytosol]

82. D-xylose transport via ABC system
   ATP [cytosol] + H2O [cytosol] + D-Xylose [extracellular space] => ADP [cytosol] + H+ [cytosol] + Phosphate [cytosol] + D-Xylose [cytosol]
   Genes: (WP_091588531.1 and WP_091588532.1 and WP_091595080.1) or (WP_091597499.1 and WP_091597501.1 and WP_091597504.1)

83. Oligo-xylan ABC transport
   ATP [cytosol] + H2O [cytosol] + Xylan (4 backbone units, 1 glcur side chain) [extracellular space] => ADP [cytosol] + H+ [cytosol] + Phosphate [cytosol] + Xylan (4 backbone units, 1 glcur side chain) [cytosol]

84. Xylobiose ABC transport
   ATP [cytosol] + H2O [cytosol] + Xylobiose [extracellular space] => ADP [cytosol] + H+ [cytosol] + Phosphate [cytosol] + Xylobiose [cytosol]

85. D-xylose transport in via proton symport
   H+ [extracellular space] + D-Xylose [extracellular space] => H+ [cytosol] + D-Xylose [cytosol]
   Genes: WP_091589453.1

86. Cadminum transport out via antiport
   Cadmium [cytosol] + H+ [extracellular space] + Potassium [extracellular space] => H+ [cytosol] + Potassium [cytosol] + Cadmium [extracellular space]
   Genes: WP_091596183.1

87. NAKtr
   Potassium [cytosol] + Sodium [extracellular space] => Sodium [cytosol] + Potassium [extracellular space]
   Genes: WP_091593600.1

88. Potassium ABC transporter, EC 3.6.3.12
   ATP [cytosol] + H2O [cytosol] + Potassium [extracellular space] => ADP [cytosol] + H+ [cytosol] + Potassium [cytosol] + Phosphate [cytosol]
   Genes: WP_091592901.1 and WP_091592903.1 and WP_091592905.1

89. Zinc transport out via antiport
   Zinc [cytosol] + H+ [extracellular space] + Potassium [extracellular space] => H+ [cytosol] + Potassium [cytosol] + Zinc [extracellular space]
   Genes: WP_091596183.1

90. Citrate transport in via Zn complex
   Citrate [extracellular space] + H+ [extracellular space] + Zinc [extracellular space] => Citrate [cytosol] + H+ [cytosol] + Zinc [cytosol]

91. Copper transport via ABC system, EC 3.6.3.4
   ATP [cytosol] + H2O [cytosol] + Cu2+ [extracellular space] => ADP [cytosol] + Cu2+ [cytosol] + H+ [cytosol] + Phosphate [cytosol]
   Genes: WP_091592929.1

92. Copper export via ATPase, EC 3.6.3.4
   ATP [cytosol] + Cu2+ [cytosol] + H2O [cytosol] => ADP [cytosol] + H+ [cytosol] + Phosphate [cytosol] + Cu2+ [extracellular space]
   Genes: WP_091591523.1 or WP_091592929.1 or WP_091592938.1

Genes: WP_091589477.1, WP_091588688.1, WP_091589725.1, WP_091589727.1, WP_091596923.1, WP_091596928.1, WP_091589724.1, WP_091593916.1, WP_091596931.1, WP_091596934.1, WP_091595948.1, WP_091588418.1, WP_091590522.1, WP_091594750.1, WP_091589453.1, WP_091594831.1, WP_091590956.1, WP_091589260.1, WP_091588481.1, WP_091596183.1, WP_091594329.1, WP_091594331.1, WP_091594333.1, WP_091594335.1, WP_091594000.1, WP_091592929.1, WP_091591523.1, WP_091592938.1, WP_091595121.1, WP_091595155.1, WP_091595161.1, WP_091595245.1, WP_091588287.1, WP_091589195.1, WP_091591939.1, WP_091591940.1, WP_091591942.1, WP_091592914.1, WP_091589084.1, WP_091592466.1, WP_091592468.1, WP_091588587.1, WP_091589768.1, WP_091587406.1, WP_091597499.1, WP_091597501.1, WP_091597504.1, WP_091590763.1, WP_091590766.1, WP_091590767.1, WP_091591219.1, WP_091597506.1, WP_091599759.1, WP_091589476.1, WP_091593450.1, WP_091594752.1, WP_091589579.1, WP_091590520.1, WP_091594754.1, WP_091598223.1, WP_091595520.1, WP_091594468.1, WP_091592901.1, WP_091592903.1, WP_091592905.1, WP_091589475.1, WP_091594661.1, WP_091596646.1, WP_091596649.1, WP_091596652.1, WP_091599409.1, WP_091587944.1, WP_091598965.1, WP_091588990.1, WP_091589605.1, WP_091593600.1, WP_091588916.1, WP_091589035.1, WP_091594581.1, WP_091588535.1, WP_091588536.1, WP_091588537.1, WP_091588538.1, WP_091591225.1, WP_091595662.1, WP_091595664.1, WP_091595665.1, WP_091588531.1, WP_091588532.1, WP_091595080.1

Subsystem: Transport